Cell wall organisation > hemicellulose > xyloglucan > modification and degradation > xyloglucan endotransglucosylase/hydrolase
Cucumis sativus L., MapMan bin assignment (PLAZA 5.0)

Identifier: 21.2.1.2.6
Parent bin: Cell wall organisation > hemicellulose > xyloglucan > modification and degradation

Genes assigned to this bin (3):
- CsaV3_1G013610
- CsaV3_3G036070
- CsaV3_6G014280
